IMP biosynthesis via de novo pathway in Streptomyces roseochromogenus subsp. oscitans DS 12.976

Class: Purine metabolism. Proteins placed by automatic annotation (unreviewed entries).

Sub-pathway: IMP from 5-formamido-1-(5-phospho-D-ribosyl)imidazole-4-carboxamide
Step 1 of 1: IMP cyclohydrolase (EC 3.5.4.10); phosphoribosylaminoimidazolecarboxamide formyltransferase (EC 2.1.2.3). Genes: purH (M878_16475, V6KHM9)
  IMP + H2O = 5-formamido-1-(5-phospho-D-ribosyl)imidazole-4-carboxamide [RHEA:18445]
  (6R)-10-formyltetrahydrofolate + 5-amino-1-(5-phospho-beta-D-ribosyl)imidazole-4-carboxamide = 5-formamido-1-(5-phospho-D-ribosyl)imidazole-4-carboxamide + (6S)-5,6,7,8-tetrahydrofolate [RHEA:22192]

Sub-pathway: N(1)-(5-phospho-D-ribosyl)glycinamide from 5-phospho-alpha-D-ribose 1-diphosphate
Step 1 of 2: amidophosphoribosyltransferase (EC 2.4.2.14). Genes: purF (M878_22680, V6K897)
  5-phospho-beta-D-ribosylamine + L-glutamate + diphosphate = 5-phospho-alpha-D-ribose 1-diphosphate + L-glutamine + H2O [RHEA:14905]
Step 2 of 2: phosphoribosylamine--glycine ligase (EC 6.3.4.13). Genes: purD (M878_22595, V6K861)
  5-phospho-beta-D-ribosylamine + glycine + ATP = N(1)-(5-phospho-beta-D-ribosyl)glycinamide + ADP + phosphate + H(+) [RHEA:17453]

Sub-pathway: N(2)-formyl-N(1)-(5-phospho-D-ribosyl)glycinamide from N(1)-(5-phospho-D-ribosyl)glycinamide (10-formyl THF route)
Step 1 of 1: phosphoribosylglycinamide formyltransferase 1 (EC 2.1.2.2). Genes: purN (M878_16480, V6KRC2)
  N(1)-(5-phospho-beta-D-ribosyl)glycinamide + (6R)-10-formyltetrahydrofolate = N(2)-formyl-N(1)-(5-phospho-beta-D-ribosyl)glycinamide + (6S)-5,6,7,8-tetrahydrofolate + H(+) [RHEA:15053]

Sub-pathway: 5-amino-1-(5-phospho-D-ribosyl)imidazole from N(2)-formyl-N(1)-(5-phospho-D-ribosyl)glycinamide
Step 1 of 2: phosphoribosylformylglycinamidine synthase (EC 6.3.5.3). Genes: purL (M878_22665, V6K8G3), purS (M878_22655, V6K8H4)
  N(2)-formyl-N(1)-(5-phospho-beta-D-ribosyl)glycinamide + L-glutamine + ATP + H2O = 2-formamido-N(1)-(5-O-phospho-beta-D-ribosyl)acetamidine + L-glutamate + ADP + phosphate + H(+) [RHEA:17129]
Step 1 of 2: phosphoribosylformylglycinamidine synthase (EC 6.3.5.3); glutaminase (EC 3.5.1.2). Genes: purQ (M878_22660, V6KH81)
  N(2)-formyl-N(1)-(5-phospho-beta-D-ribosyl)glycinamide + L-glutamine + ATP + H2O = 2-formamido-N(1)-(5-O-phospho-beta-D-ribosyl)acetamidine + L-glutamate + ADP + phosphate + H(+) [RHEA:17129]
  L-glutamine + H2O = L-glutamate + NH4(+) [RHEA:15889]
Step 2 of 2: phosphoribosylformylglycinamidine cyclo-ligase (EC 6.3.3.1). Genes: purM (M878_22685, V6KH71)
  2-formamido-N(1)-(5-O-phospho-beta-D-ribosyl)acetamidine + ATP = 5-amino-1-(5-phospho-beta-D-ribosyl)imidazole + ADP + phosphate + H(+) [RHEA:23032]

Sub-pathway: 5-amino-1-(5-phospho-D-ribosyl)imidazole-4-carboxylate from 5-amino-1-(5-phospho-D-ribosyl)imidazole (N5-CAIR route)
Step 1 of 2: 5-(carboxyamino)imidazole ribonucleotide synthase (EC 6.3.4.18). Genes: purK (M878_27300, V6K2C7)
  5-amino-1-(5-phospho-beta-D-ribosyl)imidazole + hydrogencarbonate + ATP = 5-carboxyamino-1-(5-phospho-D-ribosyl)imidazole + ADP + phosphate + 2 H(+) [RHEA:19317]
Step 2 of 2: 5-(carboxyamino)imidazole ribonucleotide mutase (EC 5.4.99.18). Genes: purE (M878_27305, V6K4P2)
  5-carboxyamino-1-(5-phospho-D-ribosyl)imidazole + H(+) = 5-amino-1-(5-phospho-D-ribosyl)imidazole-4-carboxylate [RHEA:13193]

Sub-pathway: 5-amino-1-(5-phospho-D-ribosyl)imidazole-4-carboxamide from 5-amino-1-(5-phospho-D-ribosyl)imidazole-4-carboxylate
Step 1 of 2: phosphoribosylaminoimidazolesuccinocarboxamide synthase (EC 6.3.2.6). Genes: purC (M878_22610, V6K8G9)
  5-amino-1-(5-phospho-D-ribosyl)imidazole-4-carboxylate + L-aspartate + ATP = (2S)-2-[5-amino-1-(5-phospho-beta-D-ribosyl)imidazole-4-carboxamido]succinate + ADP + phosphate + 2 H(+) [RHEA:22628]
Step 2 of 2: adenylosuccinate lyase (EC 4.3.2.2). Genes: M878_38595 (V6JLM6)
  (2S)-2-[5-amino-1-(5-phospho-beta-D-ribosyl)imidazole-4-carboxamido]succinate = 5-amino-1-(5-phospho-beta-D-ribosyl)imidazole-4-carboxamide + fumarate [RHEA:23920]
  N(6)-(1,2-dicarboxyethyl)-AMP = fumarate + AMP [RHEA:16853]

Sub-pathway: formate from 10-formyl-5,6,7,8-tetrahydrofolate
Step 1 of 1: formyltetrahydrofolate deformylase (EC 3.5.1.10). Genes: purU (M878_24315, V6KF04), purU (M878_05420, V6KTH5)
  (6R)-10-formyltetrahydrofolate + H2O = (6S)-5,6,7,8-tetrahydrofolate + formate + H(+) [RHEA:19833]
